Prephenate biosynthesis in Polynucleobacter duraquae

Class: Metabolic intermediate biosynthesis. Proteins placed by automatic annotation (unreviewed entries).

Sub-pathway: prephenate from chorismate
Step 1 of 1: chorismate mutase (EC 5.4.99.5); prephenate dehydratase (EC 4.2.1.51). Genes: CL55_00015840 (A0A0E3ZKZ1)
  chorismate = prephenate [RHEA:13897]
  prephenate + H(+) = 3-phenylpyruvate + CO2 + H2O [RHEA:21648]
